Organism: Tepidibacillus decaturensis. Proteins placed by automatic annotation (unreviewed entries).

Sub-pathway: D-glyceraldehyde 3-phosphate and glycerone phosphate from D-tagatose 6-phosphate
Step 1 of 2: tagatose-6-phosphate kinase (EC 2.7.1.144). Genes: U473_02975 (A0A135L2N0)
  D-tagatofuranose 6-phosphate + ATP = D-tagatofuranose 1,6-bisphosphate + ADP + H(+) [RHEA:12420]

Pathway: D-tagatose 6-phosphate degradation (carbohydrate metabolism) in Tepidibacillus decaturensis.
